Tetrahydrofolate biosynthesis in Salirhabdus euzebyi

Class: Cofactor biosynthesis. Proteins placed by automatic annotation (unreviewed entries).

Sub-pathway: 2-amino-4-hydroxy-6-hydroxymethyl-7,8-dihydropteridine diphosphate from 7,8-dihydroneopterin triphosphate
Step 3 of 4: dihydroneopterin aldolase (EC 4.1.2.25). Genes: HNQ94_003767 (A0A841QA27)
  7,8-dihydroneopterin = 6-hydroxymethyl-7,8-dihydropterin + glycolaldehyde [RHEA:10540]
Step 4 of 4: 2-amino-4-hydroxy-6-hydroxymethyldihydropteridine diphosphokinase (EC 2.7.6.3). Genes: HNQ94_003768 (A0A841Q9T9)
  6-hydroxymethyl-7,8-dihydropterin + ATP = (7,8-dihydropterin-6-yl)methyl diphosphate + AMP + H(+) [RHEA:11412]

Sub-pathway: 7,8-dihydrofolate from 2-amino-4-hydroxy-6-hydroxymethyl-7,8-dihydropteridine diphosphate and 4-aminobenzoate
Step 1 of 2: dihydropteroate synthase (EC 2.5.1.15). Genes: HNQ94_003766 (A0A841Q9B3)
  (7,8-dihydropterin-6-yl)methyl diphosphate + 4-aminobenzoate = 7,8-dihydropteroate + diphosphate [RHEA:19949]

Sub-pathway: 5,6,7,8-tetrahydrofolate from 7,8-dihydrofolate
Step 1 of 1: dihydrofolate reductase (EC 1.5.1.3). Genes: HNQ94_000718 (A0A841Q1P8)
  (6S)-5,6,7,8-tetrahydrofolate + NADP(+) = 7,8-dihydrofolate + NADPH + H(+) [RHEA:15009]
